Pyridoxal 5'-phosphate salvage in Fusarium austroafricanum

Class: Cofactor metabolism. Proteins placed by automatic annotation (unreviewed entries).

Other members. Genes: F53441_14362 (A0A8H4NF10), F53441_13684 (A0A8H4NJV4)
